Organism: Legionella busanensis. Proteins placed by automatic annotation (unreviewed entries).

Sub-pathway: FMN from riboflavin (ATP route)
Step 1 of 1: riboflavin kinase (EC 2.7.1.26); FAD synthase (EC 2.7.7.2). Genes: ribF (NCTC13316_01981, A0A378JMB7)
  riboflavin + ATP = FMN + ADP + H(+) [RHEA:14357]
  FMN + ATP + H(+) = FAD + diphosphate [RHEA:17237]

Pathway: FMN biosynthesis (cofactor biosynthesis) in Legionella busanensis.
